Organism: Botrytis cinerea B05.10. Proteins placed by automatic annotation (unreviewed entries).

Sub-pathway: dUMP from dCTP (dUTP route)
Step 2 of 2: dUTP diphosphatase (EC 3.6.1.23). Genes: Bcdut1 (BCIN_01g06340, A0A384J5Z1)
  dUTP + H2O = dUMP + diphosphate + H(+) [RHEA:10248]

Pathway: dUMP biosynthesis (pyrimidine metabolism) in Botrytis cinerea B05.10.
